Organism: Mixta intestinalis. Proteins placed by automatic annotation (unreviewed entries).

Sub-pathway: L-homoserine from L-aspartate
Step 1 of 3: aspartate kinase (EC 2.7.2.4). Genes: lysC (C7M51_03102, A0A6P1Q3I3)
  L-aspartate + ATP = 4-phospho-L-aspartate + ADP [RHEA:23776]
Step 1 of 3: aspartate kinase (EC 2.7.2.4); homoserine dehydrogenase (EC 1.1.1.3). Genes: metL (C7M51_03263, A0A6P1Q3H9), thrA (C7M51_04313, A0A6P1Q6B3)
  L-aspartate + ATP = 4-phospho-L-aspartate + ADP [RHEA:23776]
  L-homoserine + NAD(+) = L-aspartate 4-semialdehyde + NADH + H(+) [RHEA:15757]
  L-homoserine + NADP(+) = L-aspartate 4-semialdehyde + NADPH + H(+) [RHEA:15761]
Step 2 of 3: aspartate-semialdehyde dehydrogenase (EC 1.2.1.11). Genes: asd (C7M51_03798, A0A6P1Q4U2)
  L-aspartate 4-semialdehyde + phosphate + NADP(+) = 4-phospho-L-aspartate + NADPH + H(+) [RHEA:24284]

Sub-pathway: L-methionine from L-homocysteine (MetE route)
Step 1 of 1: 5-methyltetrahydropteroyltriglutamate--homocysteine S-methyltransferase (EC 2.1.1.14). Genes: metE_2 (C7M51_03172, A0A6P1Q3B3)
  5-methyltetrahydropteroyltri-L-glutamate + L-homocysteine = tetrahydropteroyltri-L-glutamate + L-methionine [RHEA:21196]

Sub-pathway: L-methionine from L-homocysteine (MetH route)
Step 1 of 1: methionine synthase (EC 2.1.1.13). Genes: metH (C7M51_03106, A0A6P1Q4E6)
  (6S)-5-methyl-5,6,7,8-tetrahydrofolate + L-homocysteine = (6S)-5,6,7,8-tetrahydrofolate + L-methionine [RHEA:11172]

Sub-pathway: O-succinyl-L-homoserine from L-homoserine
Step 1 of 1: homoserine O-succinyltransferase (EC 2.3.1.46). Genes: metA (C7M51_03107, A0A6P1Q405)
  L-homoserine + succinyl-CoA = O-succinyl-L-homoserine + CoA [RHEA:22008]

Pathway: L-methionine biosynthesis via de novo pathway (amino-acid biosynthesis) in Mixta intestinalis.
